Target: Klrb1c
Organism: Mus musculus (translated from human by orthology)
Identifier: G3UZI0

Regulation collected from pathway and interaction resources:
- Clec2d (C-type lectin domain family 2 member D) acts on Klrb1c [CellChatDB, CellPhoneDB, CellTalkDB, HINT, HPRD, ICELLNET, connectomeDB2020; PMID 24223577, 36028489, 12858173, 14990792, 26147876, 29721382]
- Clec2e acts on Klrb1c [CellChatDB, CellPhoneDB, CellTalkDB, HINT, HPRD, ICELLNET, connectomeDB2020; PMID 24223577, 36028489, 12858173, 14990792, 26147876, 29721382]
- Clec2f acts on Klrb1c [CellChatDB, CellPhoneDB, CellTalkDB, HINT, HPRD, ICELLNET, connectomeDB2020; PMID 24223577, 36028489, 12858173, 14990792, 26147876, 29721382]
- Clec2h (C-type lectin domain family 2 member H) acts on Klrb1c [CellChatDB, CellPhoneDB, CellTalkDB, HINT, HPRD, ICELLNET, connectomeDB2020; PMID 24223577, 36028489, 12858173, 14990792, 26147876, 29721382]
- Cd69 (Early activation antigen CD69) acts on Klrb1c [CellChatDB; PMID 24223577]
- Clec1b (C-type lectin domain family 1 member B) acts on Klrb1c [CellChatDB; PMID 24223577]
- Clec2l (C-type lectin domain family 2 member L) acts on Klrb1c [CellChatDB; PMID 24223577]
- Rorc induces transcription of Klrb1c [ExTRI, GEREDB, NTNU.Curated; PMID 20486123, 20853485]
- E2f4 (Transcription factor E2F4) regulates transcription of Klrb1c [HTRIdb; PMID 17531812]
- Foxp3 (Forkhead box protein P3) regulates transcription of Klrb1c [HTRIdb; PMID 20554955]